L-tryptophan biosynthesis in Sediminihabitans luteus

Class: Amino-acid biosynthesis. Proteins placed by automatic annotation (unreviewed entries).

Sub-pathway: L-tryptophan from chorismate
Step 1 of 5: anthranilate synthase (EC 4.1.3.27). Genes: trpE (CLV28_1844, A0A2M9CR88)
  chorismate + L-glutamine = anthranilate + pyruvate + L-glutamate + H(+) [RHEA:21732]
Step 2 of 5: anthranilate phosphoribosyltransferase (EC 2.4.2.18). Genes: trpD (CLV28_1539, A0A2M9CQ42)
  N-(5-phospho-beta-D-ribosyl)anthranilate + diphosphate = 5-phospho-alpha-D-ribose 1-diphosphate + anthranilate [RHEA:11768]
Step 4 of 5: indole-3-glycerol-phosphate synthase (EC 4.1.1.48). Genes: trpC (CLV28_1840, A0A2M9CR12)
  1-(2-carboxyphenylamino)-1-deoxy-D-ribulose 5-phosphate + H(+) = (1S,2R)-1-C-(indol-3-yl)glycerol 3-phosphate + CO2 + H2O [RHEA:23476]
Step 5 of 5: tryptophan synthase (EC 4.2.1.20). Genes: trpA (CLV28_1838, A0A2M9CQY7), trpB (CLV28_1839, A0A2M9CQZ7)
  (1S,2R)-1-C-(indol-3-yl)glycerol 3-phosphate + L-serine = D-glyceraldehyde 3-phosphate + L-tryptophan + H2O [RHEA:10532]
